Methylglyoxal degradation in Paraperlucidibaca baekdonensis

Class: Secondary metabolite metabolism. Proteins placed by automatic annotation (unreviewed entries).

Sub-pathway: (R)-lactate from methylglyoxal
Step 1 of 2: lactoylglutathione lyase (EC 4.4.1.5). Genes: DFR26_1167 (A0A3E0H6V1)
  (R)-S-lactoylglutathione = methylglyoxal + glutathione [RHEA:19069]
Step 2 of 2: hydroxyacylglutathione hydrolase (EC 3.1.2.6). Genes: gloB (DFR26_2105, A0A3E0H1R4)
  an S-(2-hydroxyacyl)glutathione + H2O = a 2-hydroxy carboxylate + glutathione + H(+) [RHEA:21864]
